Glyoxylate cycle in Thiomonas delicata

Class: Carbohydrate metabolism. Proteins placed by automatic annotation (unreviewed entries).

Sub-pathway: (S)-malate from isocitrate
Step 2 of 2: malate synthase (EC 2.3.3.9). Genes: mls (THIARS_50155, A0A238D0W5)
  glyoxylate + acetyl-CoA + H2O = (S)-malate + CoA + H(+) [RHEA:18181]
